Pathway: Flagellar assembly - Novosphingobium humi
KEGG pathway nhum02040
Organism: Novosphingobium humi (Prokaryotes > Bacteria > Alphaproteobacteria > Novosphingobium)
Genes are placed on KEGG's reference pathway by orthology. The organism may not use every step.
Only part of this genome's gene assignments is listed here.
Class: Cellular Processes > Cell motility

Genes:
flgC (PQ457_13295): flagellar basal-body rod protein FlgC [K02388]
PQ457_13300: flagellar hook capping FlgD N-terminal domain-containing protein [K02389]
flgF (PQ457_13310): flagellar basal-body rod protein FlgF [K02391]
flgG (PQ457_13315): flagellar basal-body rod protein FlgG [K02392]
flgM (PQ457_13270): negative regulator of flagellin synthesis FlgM [K02398]
fliF (PQ457_13375): flagellar M-ring protein FliF [K02409]
PQ457_13390: FliI/YscN family ATPase [K02412; EC 7.4.2.8]
fliN (PQ457_13415): flagellar motor switch protein FliN [K02417]
fliP (PQ457_13425): flagellar biosynthesis protein FliP [K02419]
fliR (PQ457_13435): flagellar biosynthesis protein FliR [K02421]
motA (PQ457_13345): flagellar motor stator protein MotA [K02556]
rpoD (PQ457_05390): RNA polymerase primary sigma factor [K03086]
rpoN (PQ457_01595): RNA polymerase sigma-54 factor [K03092]
